Gut microbiome atlas model msp_0322: Biosynthesis of unsaturated fatty acids
Organism: unclassified Ruminococcus (metagenomic species pangenome msp_0322)
6 reactions.
The model file names no subsystems; reactions are grouped by the subsystem or pathway that their identifiers have in BiGG, VMH, KEGG or MetaCyc, so a group may be only a fragment of its pathway.

reaction | equation | compartment | EC | gene rule | PMID
rxn07573 | NADPH + H+ + 3-Oxostearoyl-CoA -> NADP + 3-Hydroxystearoyl-CoA | cytosol | 1.1.1.- | - | -
fatty-acid-CoA thioesterase (octadecanoate) | H2O + strcoa -> CoA + H+ + ocdca | cytosol | 3.1.2.2 | - | -
Oleoyl-CoA hydrolase | H2O + Oleoyl-CoA -> CoA + H+ + Oleate | cytosol | 3.1.2.2 | - | -
Linoleoyl-CoA hydrolase | H2O + Linoleoyl-CoA -> CoA + H+ + Linoleate | cytosol | 3.1.2.2 | - | -
rxn11713 | H2O + alpha-Linolenoyl-CoA -> CoA + H+ + Linolenate | cytosol | 3.1.2.2 | - | -
rxn11716 | H2O + gamma-Linolenoyl-CoA -> CoA + H+ + Gamolenic acid | cytosol | 3.1.2.2 | - | -